A KEGG organism pathway
Organism: Tepidibacter aestuarii (Prokaryotes > Bacteria > Clostridia > Tepidibacter)
Projected from a reference pathway through KEGG orthologs, so not all of it need apply to this organism.

[Reactions]
- (S)-3-Hydroxybutanoyl-CoA => Acetoacetyl-CoA. (S)-3-Hydroxybutanoyl-CoA + NADP+ <=> Acetoacetyl-CoA + NADPH + H+ (R01976, EC 1.1.1.157). Catalysed by 3-hydroxybutyryl-CoA dehydrogenase: mmgB (T8CH_2396).
- Acetoacetyl-CoA => Acetyl-CoA. 2 Acetyl-CoA <=> CoA + Acetoacetyl-CoA (R00238, EC 2.3.1.9). Catalysed by acetyl-CoA C-acetyltransferase: mmgA (T8CH_2395), T8CH_2509.
- Glutaconyl-1-CoA => Crotonoyl-CoA. Glutaconyl-1-CoA <=> Crotonoyl-CoA + CO2 (R03028, EC 1.3.8.6, 7.2.4.5). Catalysed by carboxybiotin decarboxylase: gcdB (T8CH_0066), gcdB (T8CH_2223), gcdB (T8CH_2665); glutaconyl-CoA/methylmalonyl-CoA decarboxylase subunit gamma: T8CH_0065, cfiA (T8CH_2224), T8CH_2666; glutaconyl-CoA/methylmalonyl-CoA decarboxylase subunit delta: T8CH_0064.

Name of this pathway: Benzoate degradation - Tepidibacter aestuarii
KEGG pathway teb00362
Class: Metabolism > Xenobiotics biodegradation and metabolism
